Target: SSX8P
Organism: Homo sapiens
Evidence: text mining, prediction, high-throughput screens or automatic expansion of pathway diagrams; not curated as such by hand
Identifier: Q7RTT4
Protein name: Putative protein SSX8

Text-mined or predicted regulation:
- Transcription factors without a cited paper, each regulates transcription of SSX8P: E2F1 [RegNetwork, TRED, DoRothEA confidence D]; FOS [PAZAR, DoRothEA confidence D]

Intercellular roles and location: intracellular